L-lysine biosynthesis via DAP pathway in Stygiolobus caldivivus

Class: Amino-acid biosynthesis. Proteins placed by automatic annotation (unreviewed entries).

Sub-pathway: (S)-tetrahydrodipicolinate from L-aspartate
Step 1 of 4: aspartate kinase (EC 2.7.2.4). Genes: KN1_24910 (A0A8D5U888)
  L-aspartate + ATP = 4-phospho-L-aspartate + ADP [RHEA:23776]
